Organism: Zostera marina
Source: MapMan bin assignment (PLAZA 5.0)

Genes assigned to this bin (1):
- Zosma01g10800

MapMan bin: Nutrient uptake > sulfur assimilation > sulfate assimilation > ATP sulfurylase (APS)
Identifier: 25.2.1.1
Parent bin: Nutrient uptake > sulfur assimilation > sulfate assimilation
